UDP-N-acetyl-alpha-D-glucosamine biosynthesis in Kitasatospora xanthocidica

Class: Nucleotide-sugar biosynthesis. Proteins placed by automatic annotation (unreviewed entries).

Sub-pathway: UDP-N-acetyl-alpha-D-glucosamine from N-acetyl-alpha-D-glucosamine 1-phosphate
Step 1 of 1: UDP-N-acetylglucosamine diphosphorylase (EC 2.7.7.23); glucosamine-1-phosphate N-acetyltransferase (EC 2.3.1.157). Genes: glmU (DR950_28045, A0A373A0E2)
  N-acetyl-alpha-D-glucosamine 1-phosphate + UTP + H(+) = UDP-N-acetyl-alpha-D-glucosamine + diphosphate [RHEA:13509]
  alpha-D-glucosamine 1-phosphate + acetyl-CoA = N-acetyl-alpha-D-glucosamine 1-phosphate + CoA + H(+) [RHEA:13725]
